Pathway: RNA degradation - Acinetobacter piscicola
KEGG pathway apis03018
Organism: Acinetobacter piscicola (Prokaryotes > Bacteria > other Gammaproteobacteria > Acinetobacter)
Genes are placed on KEGG's reference pathway by orthology. The organism may not use every step.
Only part of this genome's gene assignments is listed here.
Class: Genetic Information Processing > Folding, sorting and degradation

The correct processing, quality control and turnover of cellular RNA molecules are critical to many aspects in the expression of genetic information. In eukaryotes, two major pathways of mRNA decay exist and both pathways are initiated by poly(A) shortening of the mRNA. In the 5' to 3' pathway, this is followed by decapping which then permits the 5' to 3' exonucleolytic degradation of transcripts. In the 3' to 5' pathway, the exosome, a large multisubunit complex, plays a key role. The exosome exists in archaeal cells, too. In bacteria, endoribonuclease E, a key enzyme involved in RNA decay and processing, organizes a protein complex called degradosome. RNase E or R interacts with the phosphate-dependent exoribonuclease polynucleotide phosphorylase, DEAD-box helicases, and additional factors in the RNA-degrading complex.

## Genes
ppk1 (ACDW34_07845): polyphosphate kinase [K00937; EC 2.7.4.1]
ppk1 (ACDW34_12910): polyphosphate kinase [K00937; EC 2.7.4.1]
ppk1 (ACDW34_17130): polyphosphate kinase [K00937; EC 2.7.4.1]
pnp (ACDW34_02160): polyribonucleotide nucleotidyltransferase [K00962; EC 2.7.7.8]
rho (ACDW34_14640): transcription termination factor Rho [K03628]
rhlB (ACDW34_06325): ATP-dependent RNA helicase RhlB [K03732; EC 5.6.2.7]
dnaK (ACDW34_17655): molecular chaperone DnaK [K04043]
groL (ACDW34_13225): chaperonin GroEL [K04077; EC 5.6.1.7]
